MapMan bin: External stimuli response > salinity > SOS (Salt Overly Sensitive) signalling pathway > regulatory factor (SOS5)
Species: Setaria viridis
Database: MapMan bin assignment (PLAZA 5.0)
Identifier: 26.6.1.4
Parent bin: External stimuli response > salinity > SOS (Salt Overly Sensitive) signalling pathway

Genes assigned to this bin (2):
- LOC117850869 (fasciclin-like arabinogalactan protein 4)
- LOC117856715 (fasciclin-like arabinogalactan protein 4)
